Cytoskeleton organisation > microtubular network > Kinesin microtubule-based motor protein activities > motor protein (Kinesin-4)
Gossypium hirsutum, MapMan bin assignment (PLAZA 5.0)

Identifier: 20.1.3.3
Parent bin: Cytoskeleton organisation > microtubular network > Kinesin microtubule-based motor protein activities

Genes assigned to this bin (13):
Gohir.A06G032400, Gohir.D06G019027, Gohir.D05G208100, Gohir.D03G024700, Gohir.D11G201800, Gohir.A05G219500, Gohir.A02G156000, Gohir.D06G031600, Gohir.D05G222000, Gohir.D01G109700, Gohir.A11G195800, Gohir.A05G204800, Gohir.A01G122300
